Transport, Outer Membrane in Prochlorococcus marinus str AS9601
Subsystem of EMBL GEMs Prochlorococcus marinus str AS9601, a genome-scale metabolic model of Prochlorococcus marinus str AS9601. It holds 3 reactions.
The model file names no subsystems; reactions are grouped by the subsystem or pathway that their identifiers have in BiGG, VMH, KEGG or MetaCyc, so a group may be only a fragment of its pathway.

1. Fe-enterobactin transport via ton system (extracellular)
   Fe-enterobactin [extracellular space] + H+ [periplasm] → H+ [cytosol] + Fe-enterobactin [periplasm]

2. Bicarbonate transport via diffusion (extracellular to periplasm)
   Bicarbonate [extracellular space] ⇌ Bicarbonate [periplasm]

3. Salmochelin S4 Fe III transport via ton system extracellular
   H+ [periplasm] + Salmochelin-S4-Fe-III [extracellular space] → H+ [cytosol] + Salmochelin-S4-Fe-III [periplasm]